AGORA2 Bifidobacterium adolescentis ERR2221322: Pentose and glucuronate interconversions
Organism: Bifidobacterium adolescentis ERR2221322
3 reactions and 3 genes.

- L-arabinose ⇌ L-Ribulose in the cytosol. L-arabinose isomerase (EC 5.3.1.4), encoded by ERR2221322.contigs.RAST.CDS.234.
- L-Ribulose 5-phosphate ⇌ D-xylulose 5-phosphate(2-) in the cytosol. L-ribulose-phosphate 4-epimerase (EC 5.1.3.4), encoded by ERR2221322.contigs.RAST.CDS.235.
- aldehydo-D-xylose ⇌ D-xylulose in the cytosol. xylose isomerase (EC 5.3.1.5), encoded by ERR2221322.contigs.RAST.CDS.1387.

Genes: ERR2221322.contigs.RAST.CDS.234, ERR2221322.contigs.RAST.CDS.235, ERR2221322.contigs.RAST.CDS.1387